L-proline biosynthesis in Allosphingosinicella ginsenosidimutans

Class: Amino-acid biosynthesis. Proteins placed by automatic annotation (unreviewed entries).

Sub-pathway: L-glutamate 5-semialdehyde from L-glutamate
Step 1 of 2: glutamate 5-kinase (EC 2.7.2.11). Genes: proB (FRZ32_11040, A0A5C6TW97)
  L-glutamate + ATP = L-glutamyl 5-phosphate + ADP [RHEA:14877]
Step 2 of 2: glutamate-5-semialdehyde dehydrogenase (EC 1.2.1.41). Genes: proA (FRZ32_11045, A0A5C6TV97)
  L-glutamate 5-semialdehyde + phosphate + NADP(+) = L-glutamyl 5-phosphate + NADPH + H(+) [RHEA:19541]

Sub-pathway: L-proline from L-glutamate 5-semialdehyde
Step 1 of 1: pyrroline-5-carboxylate reductase (EC 1.5.1.2). Genes: proC (FRZ32_01200, A0A5C6TQC9)
  L-proline + NADP(+) = (S)-1-pyrroline-5-carboxylate + NADPH + 2 H(+) [RHEA:14109]
  L-proline + NAD(+) = (S)-1-pyrroline-5-carboxylate + NADH + 2 H(+) [RHEA:14105]
